Carbohydrate-active enzymes of one genome, by CAZy family (locus or protein name [GenBank protein]).
Glycoside Hydrolases (GH) in 33 proteins; GlycosylTransferases (GT) in 37 proteins; Polysaccharide Lyases (PL) in 1 proteins; Carbohydrate Esterases (CE) in 2 proteins; Carbohydrate-Binding Modules (CBM) in 3 proteins

GH1
  Rfer_1102 [ABD68843.1]
  Rfer_1111 [ABD68852.1]
GH3
  Rfer_1113 [ABD68854.1]
  Rfer_1754 [ABD69483.1]
GH5
  Rfer_1104 [ABD68845.1]
GH13
  Rfer_2157 [ABD69881.1]
  Rfer_2160 [ABD69884.1]
  Rfer_2161 [ABD69885.1]
GH15
  Rfer_4035 [ABD71733.1]
GH16
  Rfer_3662 [ABD71362.1]
GH23
  Rfer_0483 [ABD68235.1]
  Rfer_1088 [ABD68829.1]
  Rfer_1275 [ABD69009.1]
  Rfer_1461 [ABD69194.1]
  Rfer_2657 [ABD70373.1]
  Rfer_3765 [ABD71465.1]
GH30
  Rfer_1106 [ABD68847.1]
GH73
  Rfer_3722 [ABD71422.1]
GH77
  Rfer_0514 [ABD68266.1]
GH77+GH13
  Rfer_2156 [ABD69880.1]
GH102
  Rfer_0365 [ABD68119.1]
GH103
  Rfer_0327 [ABD68081.1]
  Rfer_0850 [ABD68598.1]
  Rfer_2545 [ABD70262.1]
GH144
  Rfer_1146 [ABD68884.1]
GH186
  Rfer_2785 [ABD70497.1]
GHnc
  Rfer_4488 [ABD72173.1]
  Rfer_0242 [ABD67999.1]
  Rfer_2254 [ABD69976.1]
GT1
  Rfer_2721 [ABD70434.1]
GT2
  Rfer_0687 [ABD68438.1]
  Rfer_0771 [ABD68521.1]
  Rfer_1256 [ABD68990.1]
  Rfer_1623 [ABD69354.1]
  Rfer_2086 [ABD69811.1]
  Rfer_2091 [ABD69815.1]
  Rfer_2784 [ABD70496.1]
  Rfer_3997 [ABD71695.1]
GT4
  Rfer_0668 [ABD68419.1]
  Rfer_0670 [ABD68421.1]
  Rfer_0672 [ABD68423.1]
  Rfer_0675 [ABD68426.1]
  Rfer_1259 [ABD68993.1]
  Rfer_1614 [ABD69345.1]
  Rfer_2085 [ABD69810.1]
GT5
  Rfer_0512 [ABD68264.1]
GT9
  Rfer_0508 [ABD68260.1]
  Rfer_2998 [ABD70709.1]
GT19
  Rfer_2001 [ABD69726.1]
GT20
  Rfer_2163 [ABD69887.1]
GT28
  Rfer_3425 [ABD71134.1]
GT30
  Rfer_2997 [ABD70708.1]
GT35
  Rfer_0511 [ABD68263.1]
  Rfer_3895 [ABD71594.1]
GT51
  Rfer_0917 [ABD68665.1]
  Rfer_2918 [ABD70629.1]
  Rfer_3419 [ABD71128.1]
  Rfer_4058 [ABD71756.1]
GT83
  Rfer_0769 [ABD68519.1]
GT104
  Rfer_2243 [ABD69965.1]
GT119
  Rfer_3426 [ABD71135.1]
  Rfer_3371 [ABD71080.1]
GT121
  Rfer_0677 [ABD68428.1]
GTnc
  Rfer_3661 [ABD71361.1]
  Rfer_0684 [ABD68435.1]
  Rfer_2992 [ABD70703.1]
PL14
  Rfer_0679 [ABD68430.1]
CE4
  Rfer_3983 [ABD71681.1]
CE11
  Rfer_3414 [ABD71123.1]
CBM48+GH13
  Rfer_0515 [ABD68267.1]
  Rfer_2158 [ABD69882.1]
  Rfer_2162 [ABD69886.1]

The entry described above is Rhodoferax ferrireducens T118 DSM 15236.